Pathway: Steroid biosynthesis - Halalkalicoccus jeotgali
KEGG pathway hje00100
Organism: Halalkalicoccus jeotgali (Prokaryotes > Archaea > Methanobacteriota > Halalkalicoccus)
Genes are placed on KEGG's reference pathway by orthology. The organism may not use every step.
Class: Metabolism > Lipid metabolism

Reactions
  trans,trans-Farnesyl diphosphate => Presqualene diphosphate. 2 trans,trans-Farnesyl diphosphate <=> Diphosphate + Presqualene diphosphate (R00702, EC 2.5.1.21). Catalysed by farnesyl-diphosphate farnesyltransferase: HacjB3_11465.
  Presqualene diphosphate => Squalene. Presqualene diphosphate + NADPH + H+ <=> Diphosphate + Squalene + NADP+ (R02872, EC 2.5.1.21). Catalysed by farnesyl-diphosphate farnesyltransferase: HacjB3_11465.
